One subsystem of Pseudomonas nicosulfuronedens S14 (Dengtongchu/Genome-metabolic-model), a genome-scale metabolic model of Pseudomonas nicosulfuronedens: 29 reactions and 9 genes.
The model file names no subsystems; reactions are grouped by the subsystem or pathway that their identifiers have in BiGG, VMH, KEGG or MetaCyc, so a group may be only a fragment of its pathway.

reaction | equation | compartment | EC | gene rule | PMID
MNXR6103 | Chsterol c + O2 => Cholest-4-en-3-one + Hydrogen peroxide | cytosol | - | NODE_2_length_738414_cov_42_341736_201 | -
MNXR19061 | Cholest-4-en-3-one + Nicotinamide adenine dinucleotide - reduced + O2 => H+ + H2O + 26-Hydroxycholest-4-en-3-one + Nicotinamide adenine dinucleotide | cytosol | - | - | -
CYP2 | 26-Hydroxycholest-4-en-3-one + Nicotinamide adenine dinucleotide => H+ + Nicotinamide adenine dinucleotide - reduced + 26-Oxocholest-4-en-3-one | cytosol | - | - | -
CYP3 | H+ + Nicotinamide adenine dinucleotide - reduced + O2 + 26-Oxocholest-4-en-3-one => 26-Carboxycholest-4-en-3-one + H2O + Nicotinamide adenine dinucleotide | cytosol | - | - | -
MNXR86378 | ATP + 26-Carboxycholest-4-en-3-one + Coenzyme A + 3 H+ => ADP + CoA-cholest-4-en-3-one C8 side chain + Phosphate | cytosol | - | - | -
MNXR87732 | CoA-cholest-4-en-3-one C8 side chain + Flavin adenine dinucleotide oxidized => CoA-24-ene-cholest-4-en-3-one C8 side chain + Flavin adenine dinucleotide reduced | cytosol | - | NODE_11_length_128411_cov_42_584063_16 or NODE_2_length_738414_cov_42_341736_638 | -
ECHA191 | CoA-24-ene-cholest-4-en-3-one C8 side chain + H2O <=> CoA-24-hydroxy-cholest-4-en-3-one C8 side chain | cytosol | - | - | -
FADB2 | CoA-24-hydroxy-cholest-4-en-3-one C8 side chain + Nicotinamide adenine dinucleotide => H+ + Nicotinamide adenine dinucleotide - reduced + CoA-24-one-cholest-4-en-3-one C8 side chain | cytosol | - | NODE_12_length_113060_cov_41_574721_74 | -
MNXR76950 | Coenzyme A + CoA-24-one-cholest-4-en-3-one C8 side chain => CoA-cholest-4-en-3-one C5 side chain + Propanoyl-CoA | cytosol | - | - | -
MNXR87732 | CoA-cholest-4-en-3-one C5 side chain + Flavin adenine dinucleotide oxidized => CoA-22-ene-cholest-4-en-3-one C5 side chain + Flavin adenine dinucleotide reduced | cytosol | - | NODE_11_length_128411_cov_42_584063_16 | -
ECHA192 | CoA-22-ene-cholest-4-en-3-one C5 side chain + H2O <=> CoA-22-hydroxy-cholest-4-en-3-one C5 side chain | cytosol | - | - | -
FADB3 | CoA-22-hydroxy-cholest-4-en-3-one C5 side chain + Nicotinamide adenine dinucleotide => H+ + Nicotinamide adenine dinucleotide - reduced + CoA-22-one-cholest-4-en-3-one C5 side chain | cytosol | - | NODE_12_length_113060_cov_41_574721_74 | -
MNXR22325 | Coenzyme A + CoA-22-one-cholest-4-en-3-one C5 side chain => Acetyl-CoA + CoA-cholest-4-en-3-one C3 side chain | cytosol | - | - | -
MNXR87738 | CoA-cholest-4-en-3-one C3 side chain + Flavin adenine dinucleotide oxidized + H+ => CoA-20-ene-cholest-4-en-3-one C5 side chain + Flavin adenine dinucleotide reduced | cytosol | - | - | -
ECHA193 | CoA-20-ene-cholest-4-en-3-one C5 side chain + H2O <=> CoA-20-hydroxy-cholest-4-en-3-one C5 side chain | cytosol | - | - | -
MNXR76960 | CoA-20-hydroxy-cholest-4-en-3-one C5 side chain => Androst-4-ene-3,17-dione + 4 H+ + Propanoyl-CoA | cytosol | - | NODE_11_length_128411_cov_42_584063_20 | -
MNXR85993 | Androst-4-ene-3,17-dione + Nicotinamide adenine dinucleotide => Androsta-1,4-diene-3,17-dione + H+ + Nicotinamide adenine dinucleotide - reduced | cytosol | - | - | -
R09860 | Androsta-1,4-diene-3,17-dione + H+ + Nicotinamide adenine dinucleotide - reduced + O2 => 9alpha-Hydroxyandrosta-1,4-diene-3,17-dione + H2O + Nicotinamide adenine dinucleotide | cytosol | - | - | -
MNXR19078 | 9alpha-Hydroxyandrosta-1,4-diene-3,17-dione => Secophenol | cytosol | - | - | -
MNXR75761 | Secophenol + Reduced FMN + O2 => 3,4-Dihydroxy-9,10-secoandrosta-1,3,5(10)-triene-9,17-dione + FMN C17H19N4O9P + H2O | cytosol | - | NODE_4_length_586607_cov_42_502454_246 | -
R04597 | 3,4-Dihydroxy-9,10-secoandrosta-1,3,5(10)-triene-9,17-dione + O2 => 9,10-disecoandrosta-1(10),2-dien-4-oate | cytosol | - | - | -
MNXR76953 | 9,10-disecoandrosta-1(10),2-dien-4-oate + H2O => (2Z,4Z)-2-Hydroxyhexa-2,4-dienoic acid + 3-[(3aS,4S,7aS)-7a-Methyl-1,5-dioxo-octahydro-1H-inden-4-yl]propanoic acid | cytosol | - | - | -
R09960 | H2O + (2Z,4Z)-2-Hydroxyhexa-2,4-dienoic acid => 4-Hydroxy-2-oxohexanoic acid + H+ | cytosol | - | - | -
MNXR22341 | ATP + Coenzyme A + 3 H+ + 3-[(3aS,4S,7aS)-7a-Methyl-1,5-dioxo-octahydro-1H-inden-4-yl]propanoic acid => AMP + 3-[(3aS,4S,7aS)-7a-Methyl-1,5-dioxo-octahydro-1H-inden-4-yl]propanoyl-CoA; + Diphosphate | cytosol | - | NODE_12_length_113060_cov_41_574721_19 or NODE_5_length_437881_cov_41_577754_298 | -
HIPB | H+ + 3-[(3aS,4S,7aS)-7a-Methyl-1,5-dioxo-octahydro-1H-inden-4-yl]propanoyl-CoA; + Nicotinamide adenine dinucleotide - reduced => 5-hydroxy-3-[(3aS,4S,5R,7aS)-7a-methyl-1,5-dioxo-octahydro-1H-inden-4-yl]propanoyl-CoA + Nicotinamide adenine dinucleotide | cytosol | - | - | -
MNXR87739 | 5-hydroxy-3-[(3aS,4S,5R,7aS)-7a-methyl-1,5-dioxo-octahydro-1H-inden-4-yl]propanoyl-CoA + Flavin adenine dinucleotide oxidized => Flavin adenine dinucleotide reduced + (2E)-3-[(3aS,4S,5R,7aS)-5-hydroxy-7a-methyl-1-oxo-octahydro-1H-inden-4-yl]prop-2-enoyl-CoA | cytosol | - | NODE_2_length_738414_cov_42_341736_438 | -
MNXR84970 | H2O + (2E)-3-[(3aS,4S,5R,7aS)-5-hydroxy-7a-methyl-1-oxo-octahydro-1H-inden-4-yl]prop-2-enoyl-CoA => 3-[(3aS,4S,5R,7aS)-5-hydroxy-7a-methyl-1-oxo-octahydro-1H-inden-4-yl]-3-hydroxypropanoyl-CoA | cytosol | - | - | -
MNXR22345 | 3-[(3aS,4S,5R,7aS)-5-hydroxy-7a-methyl-1-oxo-octahydro-1H-inden-4-yl]-3-hydroxypropanoyl-CoA + Nicotinamide adenine dinucleotide => H+ + 3-[(3aS,4S,5R,7aS)-5-hydroxy-7a-methyl-1-oxo-octahydro-1H-inden-4-yl]-3-oxopropanoyl-CoA + Nicotinamide adenine dinucleotide - reduced | cytosol | - | - | -
HIAA | H2O + 3-[(3aS,4S,5R,7aS)-5-hydroxy-7a-methyl-1-oxo-octahydro-1H-inden-4-yl]-3-oxopropanoyl-CoA => Acetyl-CoA + 3-[(3aS,4S,5R,7aS)-5-hydroxy-7a-methyl-1-oxo-octahydro-1H-indene-4-carboxylate | cytosol | - | - | -

Subsystem: Cholesterol degradation